Peptide metabolism in Burkholderia cepacia LO6
Subsystem of AGORA2 Burkholderia cepacia LO6, a genome-scale metabolic model of Burkholderia cepacia LO6, version 2.01. It holds 18 reactions and 5 genes.

- L-alanyl-L-aspartate + H2O <-> L-alanine + L-aspartate in the cytosol. Hydrolysis of L-alanyl-L-aspartate (EC 3.4.11.23), encoded by (Burkholderia_cepacia_LO6__.RAST.CDS.2387 or Burkholderia_cepacia_LO6__.RAST.CDS.3402) or Burkholderia_cepacia_LO6__.RAST.CDS.1889 or Burkholderia_cepacia_LO6__.RAST.CDS.3562 or Burkholderia_cepacia_LO6__.RAST.CDS.5465 or Burkholderia_cepacia_LO6__.RAST.CDS.5465.
- L-alanyl-L-glutamine + H2O <-> L-alanine + L-glutamine in the cytosol. Hydrolysis of L-alanyl-L-glutamine (EC 3.4.11.23), encoded by (Burkholderia_cepacia_LO6__.RAST.CDS.2387 or Burkholderia_cepacia_LO6__.RAST.CDS.3402) or Burkholderia_cepacia_LO6__.RAST.CDS.1889 or Burkholderia_cepacia_LO6__.RAST.CDS.3562 or Burkholderia_cepacia_LO6__.RAST.CDS.5465 or Burkholderia_cepacia_LO6__.RAST.CDS.5465.
- L-alanyl-L-glutamate + H2O <-> L-alanine + L-glutamate in the cytosol. Hydrolysis of L-alanyl-L-glutamate (EC 3.4.11.23), encoded by (Burkholderia_cepacia_LO6__.RAST.CDS.2387 or Burkholderia_cepacia_LO6__.RAST.CDS.3402) or Burkholderia_cepacia_LO6__.RAST.CDS.1889 or Burkholderia_cepacia_LO6__.RAST.CDS.3562 or Burkholderia_cepacia_LO6__.RAST.CDS.5465 or Burkholderia_cepacia_LO6__.RAST.CDS.5465.
- L-alanylglycine + H2O <-> L-alanine + Glycine in the cytosol. Hydrolysis of L-alanylglycine (EC 3.4.11.23), encoded by (Burkholderia_cepacia_LO6__.RAST.CDS.3402 or Burkholderia_cepacia_LO6__.RAST.CDS.2387) or Burkholderia_cepacia_LO6__.RAST.CDS.1889 or Burkholderia_cepacia_LO6__.RAST.CDS.3562 or Burkholderia_cepacia_LO6__.RAST.CDS.5465 or Burkholderia_cepacia_LO6__.RAST.CDS.5465.
- L-alanyl-L-histidine + H2O <-> L-alanine + L-histidine in the cytosol. Hydrolysis of L-alanyl-L-histidine (EC 3.4.11.23), encoded by (Burkholderia_cepacia_LO6__.RAST.CDS.2387 or Burkholderia_cepacia_LO6__.RAST.CDS.3402) or Burkholderia_cepacia_LO6__.RAST.CDS.1889 or Burkholderia_cepacia_LO6__.RAST.CDS.3562 or Burkholderia_cepacia_LO6__.RAST.CDS.5465 or Burkholderia_cepacia_LO6__.RAST.CDS.5465.
- L-alanyl-L-leucine + H2O <-> L-alanine + L-leucine in the cytosol. Hydrolysis of L-alanyl-L-leucine (EC 3.4.11.23), encoded by (Burkholderia_cepacia_LO6__.RAST.CDS.3402 or Burkholderia_cepacia_LO6__.RAST.CDS.2387) or Burkholderia_cepacia_LO6__.RAST.CDS.1889 or Burkholderia_cepacia_LO6__.RAST.CDS.3562 or Burkholderia_cepacia_LO6__.RAST.CDS.5465 or Burkholderia_cepacia_LO6__.RAST.CDS.5465.
- L-alanyl-L-threonine + H2O <-> L-alanine + L-threonine in the cytosol. Hydrolysis of L-alanyl-L-threonine (EC 3.4.11.23), encoded by (Burkholderia_cepacia_LO6__.RAST.CDS.2387 or Burkholderia_cepacia_LO6__.RAST.CDS.3402) or Burkholderia_cepacia_LO6__.RAST.CDS.1889 or Burkholderia_cepacia_LO6__.RAST.CDS.3562 or Burkholderia_cepacia_LO6__.RAST.CDS.5465 or Burkholderia_cepacia_LO6__.RAST.CDS.5465.
- H2O + L-methionyl-L-alanine <-> L-alanine + L-methionine in the cytosol. Hydrolysis of L-methionyl-L-alanine (EC 3.4.11.23), encoded by (Burkholderia_cepacia_LO6__.RAST.CDS.2387 or Burkholderia_cepacia_LO6__.RAST.CDS.3402) or Burkholderia_cepacia_LO6__.RAST.CDS.1889 or Burkholderia_cepacia_LO6__.RAST.CDS.3562 or Burkholderia_cepacia_LO6__.RAST.CDS.5465 or Burkholderia_cepacia_LO6__.RAST.CDS.5465.
- Glycyl-L-methionine + H2O <-> Glycine + L-methionine in the cytosol. Hydrolysis of Glycyl-L-methionine (EC 3.4.11.23), encoded by (Burkholderia_cepacia_LO6__.RAST.CDS.3402 or Burkholderia_cepacia_LO6__.RAST.CDS.2387) or Burkholderia_cepacia_LO6__.RAST.CDS.1889 or Burkholderia_cepacia_LO6__.RAST.CDS.3562 or Burkholderia_cepacia_LO6__.RAST.CDS.5465 or Burkholderia_cepacia_LO6__.RAST.CDS.5465.
- Glycyl-L-asparagine + H2O <-> L-asparagine + Glycine in the cytosol. Hydrolysis of Glycyl-L-asparagine (EC 3.4.11.23), encoded by (Burkholderia_cepacia_LO6__.RAST.CDS.3402 or Burkholderia_cepacia_LO6__.RAST.CDS.2387) or Burkholderia_cepacia_LO6__.RAST.CDS.1889 or Burkholderia_cepacia_LO6__.RAST.CDS.3562 or Burkholderia_cepacia_LO6__.RAST.CDS.5465 or Burkholderia_cepacia_LO6__.RAST.CDS.5465.
- Glycyl-L-aspartate + H2O <-> L-aspartate + Glycine in the cytosol. Hydrolysis of Glycyl-L-aspartate (EC 3.4.11.23), encoded by (Burkholderia_cepacia_LO6__.RAST.CDS.2387 or Burkholderia_cepacia_LO6__.RAST.CDS.3402) or Burkholderia_cepacia_LO6__.RAST.CDS.1889 or Burkholderia_cepacia_LO6__.RAST.CDS.3562 or Burkholderia_cepacia_LO6__.RAST.CDS.5465 or Burkholderia_cepacia_LO6__.RAST.CDS.5465.
- Glycyl-L-glutamine + H2O <-> L-glutamine + Glycine in the cytosol. Hydrolysis of Glycyl-L-glutamine (EC 3.4.11.23), encoded by (Burkholderia_cepacia_LO6__.RAST.CDS.2387 or Burkholderia_cepacia_LO6__.RAST.CDS.3402) or Burkholderia_cepacia_LO6__.RAST.CDS.1889 or Burkholderia_cepacia_LO6__.RAST.CDS.3562 or Burkholderia_cepacia_LO6__.RAST.CDS.5465 or Burkholderia_cepacia_LO6__.RAST.CDS.5465.
- Glycyl-L-glutamate + H2O <-> L-glutamate + Glycine in the cytosol. Hydrolysis of Glycyl-L-glutamate (EC 3.4.11.23), encoded by (Burkholderia_cepacia_LO6__.RAST.CDS.2387 or Burkholderia_cepacia_LO6__.RAST.CDS.3402) or Burkholderia_cepacia_LO6__.RAST.CDS.1889 or Burkholderia_cepacia_LO6__.RAST.CDS.3562 or Burkholderia_cepacia_LO6__.RAST.CDS.5465 or Burkholderia_cepacia_LO6__.RAST.CDS.5465.
- Glycylleucine + H2O <-> Glycine + L-leucine in the cytosol. Hydrolysis of Glycylleucine (EC 3.4.11.2), encoded by (Burkholderia_cepacia_LO6__.RAST.CDS.3402 or Burkholderia_cepacia_LO6__.RAST.CDS.2387) or Burkholderia_cepacia_LO6__.RAST.CDS.1889 or Burkholderia_cepacia_LO6__.RAST.CDS.3562 or Burkholderia_cepacia_LO6__.RAST.CDS.5465 or Burkholderia_cepacia_LO6__.RAST.CDS.5465.
- Glycylphenylalanine + H2O <-> Glycine + L-phenylalanine in the cytosol. Hydrolysis of Glycylphenylalanine (EC 3.4.11.2), encoded by (Burkholderia_cepacia_LO6__.RAST.CDS.2387 or Burkholderia_cepacia_LO6__.RAST.CDS.3402) or Burkholderia_cepacia_LO6__.RAST.CDS.1889 or Burkholderia_cepacia_LO6__.RAST.CDS.3562 or Burkholderia_cepacia_LO6__.RAST.CDS.5465 or Burkholderia_cepacia_LO6__.RAST.CDS.5465.
- Glycylproline + H2O <-> Glycine + L-proline in the cytosol. Hydrolysis of Prolylglycine (EC 3.4.13.18), encoded by (Burkholderia_cepacia_LO6__.RAST.CDS.3402 or Burkholderia_cepacia_LO6__.RAST.CDS.2387) or Burkholderia_cepacia_LO6__.RAST.CDS.1889 or Burkholderia_cepacia_LO6__.RAST.CDS.3562 or Burkholderia_cepacia_LO6__.RAST.CDS.5465 or Burkholderia_cepacia_LO6__.RAST.CDS.5465.
- Glycyl-L-tyrosine + H2O <-> Glycine + L-tyrosine in the cytosol. Hydrolysis of Glycyl-L-tyrosine (EC 3.4.11.23), encoded by (Burkholderia_cepacia_LO6__.RAST.CDS.2387 or Burkholderia_cepacia_LO6__.RAST.CDS.3402) or Burkholderia_cepacia_LO6__.RAST.CDS.1889 or Burkholderia_cepacia_LO6__.RAST.CDS.3562 or Burkholderia_cepacia_LO6__.RAST.CDS.5465 or Burkholderia_cepacia_LO6__.RAST.CDS.5465.
- Gly-Cys + H2O -> L-cysteine + Glycine in the cytosol. Gly-Cys aminopeptidase, encoded by (Burkholderia_cepacia_LO6__.RAST.CDS.3402 or Burkholderia_cepacia_LO6__.RAST.CDS.2387) or Burkholderia_cepacia_LO6__.RAST.CDS.1889 or Burkholderia_cepacia_LO6__.RAST.CDS.3562 or Burkholderia_cepacia_LO6__.RAST.CDS.5465 or Burkholderia_cepacia_LO6__.RAST.CDS.5465.

Genes: Burkholderia_cepacia_LO6__.RAST.CDS.2387, Burkholderia_cepacia_LO6__.RAST.CDS.3402, Burkholderia_cepacia_LO6__.RAST.CDS.1889, Burkholderia_cepacia_LO6__.RAST.CDS.3562, Burkholderia_cepacia_LO6__.RAST.CDS.5465